Organism: Glycine max
Source: MapMan bin assignment (MapMan store resource 533)

(MT) plus-end-tracking (15):
glyma.05g210800 LOC100305520 LOC100306053 LOC100306586 LOC100499684 LOC100500021 LOC100526947 LOC100785074 LOC100790624 LOC100801246 LOC100802923 LOC100805687 LOC100808026 LOC100809691 LOC100809816

Factor (18):
glyma.07g217600, glyma.20g014200, LOC100785589, LOC100786958, LOC100788524, LOC100793597, LOC100794426, LOC100795305, LOC100797456, LOC100798109, LOC100798810, LOC100804644, LOC100804879, LOC100807705, LOC100810060, LOC100815009, LOC100816784, LOC102659529

Regulatory E3 ubiquitin ligase (4):
LOC100787213, LOC100803211, LOC100812055, LOC100819874

Regulatory protein (SPR2) of growth pause state (2):
- LOC100775602 (microtubule-associated protein TORTIFOLIA1)
- LOC100804845 (microtubule-associated protein TORTIFOLIA1)

Cortical (27):
glyma.15g229500, LOC100775456, LOC100775984, LOC100776420, LOC100782144, LOC100782697, LOC100782855, LOC100783676, LOC100784260, LOC100784618, LOC100784648, LOC100785500, LOC100785776, LOC100789274, LOC100796048, LOC100797400, LOC100799946, LOC100805079, LOC100808883, LOC100810372, LOC100811877, LOC100813278, LOC100814047, LOC100814896, LOC100816179,
LOC100817734, LOC102669473

MapMan bin: Cytoskeleton organisation > microtubular network > microtubule dynamics
Identifier: 20.1.5
Parent bin: Cytoskeleton organisation > microtubular network
Child terms with annotated genes: Cytoskeleton organisation > microtubular network > microtubule dynamics > microtubule (MT) plus-end-tracking (15); Cytoskeleton organisation > microtubular network > microtubule dynamics > microtubule-stabilizing factor (WDL) (18); Cytoskeleton organisation > microtubular network > microtubule dynamics > regulatory E3 ubiquitin ligase (MREL/JUL) (4); Cytoskeleton organisation > microtubular network > microtubule dynamics > regulatory protein (SPR2) of microtubule growth pause state (2); Cytoskeleton organisation > microtubular network > microtubule dynamics > cortical microtubule organisation (27)
